Organism: Pseudooceanicola albus. Proteins placed by automatic annotation (unreviewed entries).

Sub-pathway: phosphatidylglycerol from CDP-diacylglycerol
Step 2 of 2: phosphatidylglycerophosphatase (EC 3.1.3.27). Genes: GR170_07640 (A0A6L7G2S5)
  a 1,2-diacyl-sn-glycero-3-phospho-(1'-sn-glycero-3'-phosphate) + H2O = a 1,2-diacyl-sn-glycero-3-phospho-(1'-sn-glycerol) + phosphate [RHEA:33751]

Pathway: phosphatidylglycerol biosynthesis (phospholipid metabolism) in Pseudooceanicola albus.
